Organism: Beta vulgaris
Source: MapMan bin assignment (PLAZA 5.0)

Genes assigned to this bin (1):
- EL10Ac8g19006

MapMan bin: Photosynthesis > photophosphorylation > photosystem I > LHC-I complex > component LHCa6
Identifier: 1.1.4.1.6
Parent bin: Photosynthesis > photophosphorylation > photosystem I > LHC-I complex
